Organism: Telluria aromaticivorans. Proteins placed by automatic annotation (unreviewed entries).

Sub-pathway: isocitrate from oxaloacetate
Step 1 of 2: citrate synthase (unknown stereospecificity) (EC 2.3.3.16); citrate (Si)-synthase (EC 2.3.3.1). Genes: gltA (HGB41_04830, A0A7Y2JXS2)
  oxaloacetate + acetyl-CoA + H2O = citrate + CoA + H(+) [RHEA:16845]
Step 1 of 2: citrate synthase (unknown stereospecificity) (EC 2.3.3.16); citrate (Si)-synthase (EC 2.3.3.1); 2-methylcitrate synthase (EC 2.3.3.5). Genes: prpC (HGB41_12205, A0A7Y2NZC7)
  oxaloacetate + acetyl-CoA + H2O = citrate + CoA + H(+) [RHEA:16845]
  propanoyl-CoA + oxaloacetate + H2O = (2S,3S)-2-methylcitrate + CoA + H(+) [RHEA:23780]
Step 2 of 2: aconitate hydratase (EC 4.2.1.3); 2-methylisocitrate dehydratase (EC 4.2.1.99). Genes: acnA (HGB41_04880, A0A7Y2NYR4)
  citrate = D-threo-isocitrate [RHEA:10336]
  (2S,3R)-3-hydroxybutane-1,2,3-tricarboxylate = 2-methyl-cis-aconitate + H2O [RHEA:17941]

Sub-pathway: succinate from succinyl-CoA (ligase route)
Step 1 of 1: succinate--CoA ligase (ADP-forming) (EC 6.2.1.5); succinate--CoA ligase (GDP-forming) (EC 6.2.1.4). Genes: sucC (HGB41_19610, A0A7Y2K319), sucD (HGB41_19615, A0A7Y2P238)
  succinate + ATP + CoA = succinyl-CoA + ADP + phosphate [RHEA:17661]
  GTP + succinate + CoA = succinyl-CoA + GDP + phosphate [RHEA:22120]

Sub-pathway: fumarate from succinate (eukaryal route)
Step 1 of 1: succinate dehydrogenase (EC 1.3.5.1). Genes: HGB41_04845 (A0A7Y2JWR1)
  a quinone + succinate = fumarate + a quinol [RHEA:40523]

Sub-pathway: (S)-malate from fumarate
Step 1 of 1: fumarate hydratase (EC 4.2.1.2). Genes: fumC (HGB41_16025, A0A7Y2K0R7)
  (S)-malate = fumarate + H2O [RHEA:12460]

Not placed at a step:
Other members. Genes: sdhD (HGB41_04850, A0A7Y2JWI7)

Pathway: tricarboxylic acid cycle (carbohydrate metabolism) in Telluria aromaticivorans.
